Plant cellulose biosynthesis in Carpinus fangiana

Class: Glycan metabolism. Proteins placed by automatic annotation (unreviewed entries).

Member: cellulose synthase (UDP-forming) (EC 2.4.1.12). Genes: FH972_000641 (A0A5N6Q9E7), FH972_002476 (A0A5N6QHB4), FH972_002799 (A0A5N6QIL2), FH972_013169 (A0A5N6R6W7), FH972_014176 (A0A5N6R993), FH972_016834 (A0A5N6RK00), FH972_018308 (A0A5N6RPL8), FH972_020802 (A0A5N6RXJ0), FH972_010768 (A0A660KS68)
  [(1->4)-beta-D-glucosyl](n) + UDP-alpha-D-glucose = [(1->4)-beta-D-glucosyl](n+1) + UDP + H(+) [RHEA:19929]
